Protein glycosylation in Lutzomyia longipalpis

Class: Protein modification. Proteins placed by automatic annotation (unreviewed entries).

Member: alpha-1,3-mannosyl-glycoprotein 2-beta-N-acetylglucosaminyltransferase (EC 2.4.1.101). Genes: LLOJ004149 (A0A1B0CI87)
  N(4)-(alpha-D-Man-(1->3)-[alpha-D-Man-(1->3)-[alpha-D-Man-(1->6)]-alpha-D-Man-(1->6)]-beta-D-Man-(1->4)-beta-D-GlcNAc-(1->4)-beta-D-GlcNAc)-L-asparaginyl-[protein] (N-glucan mannose isomer 5A1,2) + UDP-N-acetyl-alpha-D-glucosamine = N(4)-{beta-D-GlcNAc-(1->2)-alpha-D-Man-(1->3)-[alpha-D-Man-(1->3)-[alpha-D-Man-(1->6)]-alpha-D-Man-(1->6)]-beta-D-Man-(1->4)-beta-D-GlcNAc-(1->4)-beta-D-GlcNAc}-L-asparaginyl-[protein] + UDP + H(+) [RHEA:11456]
Member: alpha-1,6-mannosyl-glycoprotein 2-beta-N-acetylglucosaminyltransferase (EC 2.4.1.143). Genes: LLOJ005699 (A0A1B0CM11)
  an N(4)-{beta-D-GlcNAc-(1->2)-alpha-D-Man-(1->3)-[alpha-D-Man-(1->6)]-beta-D-Man-(1->4)-beta-D-GlcNAc-(1->4)-beta-D-GlcNAc}-L-asparaginyl-[protein] + UDP-N-acetyl-alpha-D-glucosamine = N(4)-{beta-D-GlcNAc-(1->2)-alpha-D-Man-(1->3)-[beta-D-GlcNAc-(1->2)-alpha-D-Man-(1->6)]-beta-D-Man-(1->4)-beta-D-GlcNAc-(1->4)-beta-D-GlcNAc}-L-asparaginyl-[protein] + UDP + H(+) [RHEA:12941]
Member: glycoprotein 6-alpha-L-fucosyltransferase (EC 2.4.1.68). Genes: LLOJ009702 (A0A1B0GKV9)
  N(4)-{beta-D-GlcNAc-(1->2)-alpha-D-Man-(1->3)-[beta-D-GlcNAc-(1->2)-alpha-D-Man-(1->6)]-beta-D-Man-(1->4)-beta-D-GlcNAc-(1->4)-beta-D-GlcNAc}-L-asparaginyl-[protein] + GDP-beta-L-fucose = an N(4)-{beta-D-GlcNAc-(1->2)-alpha-D-Man-(1->3)-[beta-D-GlcNAc-(1->2)-alpha-D-Man-(1->6)]-beta-D-Man-(1->4)-beta-D-GlcNAc-(1->4)-[alpha-L-Fuc-(1->6)]-beta-D-GlcNAc}-L-asparaginyl-[protein] + GDP + H(+) [RHEA:12985]
Member: UDP-N-acetylglucosamine--dolichyl-phosphate N-acetylglucosaminephosphotransferase (EC 2.7.8.15). Genes: LLOJ004097 (A0A1B0CI35)
  a di-trans,poly-cis-dolichyl phosphate + UDP-N-acetyl-alpha-D-glucosamine = an N-acetyl-alpha-D-glucosaminyl-diphospho-di-trans,poly-cis-dolichol + UMP [RHEA:13289]
Member: dolichyldiphosphatase (EC 3.6.1.43). Genes: LLOJ008092 (A0A1B0CT93)
  a di-trans,poly-cis-dolichyl diphosphate + H2O = a di-trans,poly-cis-dolichyl phosphate + phosphate + H(+) [RHEA:14385]
Member: xylosylprotein 4-beta-galactosyltransferase (EC 2.4.1.133). Genes: LLOJ005954 (A0A1B0CMR6)
  3-O-(beta-D-xylosyl)-L-seryl-[protein] + UDP-alpha-D-galactose = 3-O-(beta-D-galactosyl-(1->4)-beta-D-xylosyl)-L-seryl-[protein] + UDP + H(+) [RHEA:15297]
Member: dolichyl-phosphate-mannose--protein mannosyltransferase (EC 2.4.1.109). Genes: LLOJ009675 (A0A1B0CXD9)
  a di-trans,poly-cis-dolichyl beta-D-mannosyl phosphate + L-seryl-[protein] = 3-O-(alpha-D-mannosyl)-L-seryl-[protein] + a di-trans,poly-cis-dolichyl phosphate + H(+) [RHEA:17377]
  a di-trans,poly-cis-dolichyl beta-D-mannosyl phosphate + L-threonyl-[protein] = 3-O-(alpha-D-mannosyl)-L-threonyl-[protein] + a di-trans,poly-cis-dolichyl phosphate + H(+) [RHEA:53396]
Member: dolichyl-diphosphooligosaccharide--protein glycotransferase (EC 2.4.99.18). Genes: LLOJ001717 (A0A1B0CBT8), LLOJ009482 (A0A1B0CWU8)
  a di-trans,poly-cis-dolichyl diphosphooligosaccharide + L-asparaginyl-[protein] = N(4)-(oligosaccharide-(1->4)-N-acetyl-beta-D-glucosaminyl-(1->4)-N-acetyl-beta-D-glucosaminyl)-L-asparaginyl-[protein] + a di-trans,poly-cis-dolichyl diphosphate + H(+) [RHEA:22980]
Member: galactosylgalactosylxylosylprotein 3-beta-glucuronosyltransferase (EC 2.4.1.135). Genes: LLOJ000049 (A0A1B0C836), LLOJ006584 (A0A1B0CPB1), LLOJ001540 (A0A1B0GHM0)
  3-O-(beta-D-galactosyl-(1->3)-beta-D-galactosyl-(1->4)-beta-D-xylosyl)-L-seryl-[protein] + UDP-alpha-D-glucuronate = 3-O-(beta-D-GlcA-(1->3)-beta-D-Gal-(1->3)-beta-D-Gal-(1->4)-beta-D-Xyl)-L-seryl-[protein] + UDP + H(+) [RHEA:24168]
Member: GDP-Man:Man1GlcNAc2-PP-dolichol alpha-1,3-mannosyltransferase (EC 2.4.1.132); GDP-Man:Man2GlcNAc2-PP-dolichol alpha-1,6-mannosyltransferase (EC 2.4.1.257). Genes: LLOJ000740 (A0A1B0C9W8)
  a beta-D-Man-(1->4)-beta-D-GlcNAc-(1->4)-alpha-D-GlcNAc-diphospho-di-trans,poly-cis-dolichol + GDP-alpha-D-mannose = an alpha-D-Man-(1->3)-beta-D-Man-(1->4)-beta-D-GlcNAc-(1->4)-alpha-D-GlcNAc-diphospho-di-trans,poly-cis-dolichol + GDP + H(+) [RHEA:29515]
  an alpha-D-Man-(1->3)-beta-D-Man-(1->4)-beta-D-GlcNAc-(1->4)-alpha-D-GlcNAc-diphospho-di-trans,poly-cis-dolichol + GDP-alpha-D-mannose = an alpha-D-Man-(1->3)-[alpha-D-Man-(1->6)]-beta-D-Man-(1->4)-beta-D-GlcNAc-(1->4)-alpha-D-GlcNAc-diphospho-di-trans,poly-cis-dolichol + GDP + H(+) [RHEA:29519]
Member: dolichyl-P-Man:Man7GlcNAc2-PP-dolichol alpha-1,6-mannosyltransferase (EC 2.4.1.260). Genes: LLOJ006976 (A0A1B0CQ27), LLOJ004807 (A0A1B0GIN2)
  an alpha-D-Man-(1->2)-alpha-D-Man-(1->2)-alpha-D-Man-(1->3)-[alpha-D-Man-(1->2)-alpha-D-Man-(1->3)-alpha-D-Man-(1->6)]-beta-D-Man-(1->4)-beta-D-GlcNAc-(1->4)-alpha-D-GlcNAc-diphospho-di-trans,poly-cis-dolichol + a di-trans,poly-cis-dolichyl beta-D-mannosyl phosphate = an alpha-D-Man-(1->2)-alpha-D-Man-(1->2)-alpha-D-Man-(1->3)-[alpha-D-Man-(1->2)-alpha-D-Man-(1->3)-[alpha-D-Man-(1->6)]-alpha-D-Man-(1->6)]-beta-D-Man-(1->4)-beta-D-GlcNAc-(1->4)-alpha-D-GlcNAc-diphospho-di-trans,poly-cis-dolichol + a di-trans,poly-cis-dolichyl phosphate + H(+) [RHEA:29535]
Member. Genes: LLOJ009683 (A0A1B0CXE6)
  3-O-[beta-D-Xyl-(1->4)-Rib-ol-P-Rib-ol-P-3-beta-D-GalNAc-(1->3)-beta-D-GlcNAc-(1->4)-(O-6-P-alpha-D-Man)]-Thr-[protein] + UDP-alpha-D-glucuronate = 3-O-[beta-D-GlcA-(1->3)-beta-D-Xyl-(1->4)-Rib-ol-P-Rib-ol-P-3-beta-D-GalNAc-(1->3)-beta-D-GlcNAc-(1->4)-(O-6-P-alpha-D-Man)]-Thr-[protein] + UDP + H(+) [RHEA:46860]
Member: ditrans,polycis-polyprenyl diphosphate synthase [(2E,6E)-farnesyl diphosphate specific] (EC 2.5.1.87). Genes: LLOJ006249 (A0A1B0EYY7)
  n isopentenyl diphosphate + (2E,6E)-farnesyl diphosphate = a di-trans,poly-cis-polyprenyl diphosphate + n diphosphate [RHEA:53008]
Member: dolichyl-phosphate-mannose--protein mannosyltransferase (EC 2.4.1.109). Genes: LLOJ002497 (A0A1B0CDS7), LLOJ006233 (A0A1B0GJC6)
  a di-trans,poly-cis-dolichyl beta-D-mannosyl phosphate + L-threonyl-[protein] = 3-O-(alpha-D-mannosyl)-L-threonyl-[protein] + a di-trans,poly-cis-dolichyl phosphate + H(+) [RHEA:53396]
  a di-trans,poly-cis-dolichyl beta-D-mannosyl phosphate + L-seryl-[protein] = 3-O-(alpha-D-mannosyl)-L-seryl-[protein] + a di-trans,poly-cis-dolichyl phosphate + H(+) [RHEA:17377]
Member. Genes: LLOJ005140 (A0A1B0CKK3)
  N(4)-(alpha-D-Man-(1->2)-alpha-D-Man-(1->2)-alpha-D-Man-(1->3)-[alpha-D-Man-(1->2)-alpha-D-Man-(1->3)-[alpha-D-Man-(1->2)-alpha-D-Man-(1->6)]-alpha-D-Man-(1->6)]-beta-D-Man-(1->4)-beta-D-GlcNAc-(1->4)-beta-D-GlcNAc)-L-asparaginyl-[protein] (N-glucan mannose isomer 9A1,2,3B1,2,3) + UDP-alpha-D-glucose = N(4)-(alpha-D-Glc-(1->3)-alpha-D-Man-(1->2)-alpha-D-Man-(1->2)-alpha-D-Man-(1->3)-[alpha-D-Man-(1->2)-alpha-D-Man-(1->3)-[alpha-D-Man-(1->2)-alpha-D-Man-(1->6)]-alpha-D-Man-(1->6)]-beta-D-Man-(1->4)-beta-D-GlcNAc-(1->4)-beta-D-GlcNAc)-L-asparaginyl-[protein] + UDP + H(+) [RHEA:61304]
Member: peptide-O-fucosyltransferase (EC 2.4.1.221). Genes: LLOJ007511 (A0A1B0CRL3)
  L-threonyl-[protein] + GDP-beta-L-fucose = 3-O-(alpha-L-fucosyl)-L-threonyl-[protein] + GDP + H(+) [RHEA:70491]
  L-seryl-[protein] + GDP-beta-L-fucose = 3-O-(alpha-L-fucosyl)-L-seryl-[protein] + GDP + H(+) [RHEA:63644]
Member: polyprenal reductase (EC 1.3.1.94). Genes: LLOJ001724 (A0A1B0CBU5), LLOJ005777 (A0A1B0CM89), LLOJ006283 (A0A1B0GJG6), LLOJ006707 (A0A1B0GJR6)
  a di-trans,poly-cis-dolichal + NADP(+) = a di-trans,poly-cis-polyprenal + NADPH + H(+) [RHEA:80727]
Other members. Genes: LLOJ000153 (A0A1B0C8E1), LLOJ002283 (A0A1B0CD63), LLOJ002866 (A0A1B0CEU6), LLOJ003320 (A0A1B0CG19), LLOJ003384 (A0A1B0CG83), LLOJ003851 (A0A1B0CHD9), LLOJ005442 (A0A1B0CLF5), LLOJ005786 (A0A1B0CM98), LLOJ007792 (A0A1B0CSE3), LLOJ008276 (A0A1B0CTS6), LLOJ009125 (A0A1B0CVU0), LLOJ004567 (A0A1B0EUU0), LLOJ004569 (A0A1B0EXX2), LLOJ001623 (A0A1B0GHS8), LLOJ005623 (A0A1B0GIW4), LLOJ006851 (A0A1B0GK31)
